Organism: Pseudonocardia kunmingensis. Proteins placed by automatic annotation (unreviewed entries).

Member: anhydro-N-acetylmuramic acid kinase (EC 2.7.1.170). Genes: anmK (FB558_4992, A0A543DIT5)
  1,6-anhydro-N-acetyl-beta-muramate + ATP + H2O = N-acetyl-D-muramate 6-phosphate + ADP + H(+) [RHEA:24952]

Pathway: 1,6-anhydro-N-acetylmuramate degradation (amino-sugar metabolism) in Pseudonocardia kunmingensis.
